# Citrate cycle (TCA cycle) - Candidatus Endolissoclinum faulkneri L2
KEGG pathway thal00020
Organism: Candidatus Endolissoclinum faulkneri L2 (Prokaryotes > Bacteria > Alphaproteobacteria > Endolissoclinum)
The steps and any description are KEGG's general ones. This genome's genes are matched to them by orthology.
Class: Metabolism > Carbohydrate metabolism

## Citrate cycle (TCA cycle, Krebs cycle) (module M00009, complete in this genome)
1) Acetyl-CoA + Oxaloacetate <=> Citrate. Citrate + CoA <=> Acetyl-CoA + H2O + Oxaloacetate (R00351, EC 2.3.3.1). Catalysed by citrate synthase: gltA (A1OE_830).
2) Citrate <=> Isocitrate. Citrate <=> cis-Aconitate + H2O (R01325, EC 4.2.1.3). Catalysed by aconitate hydratase A / 2-methylisocitrate dehydratase: acnA (A1OE_482). Then: Isocitrate <=> cis-Aconitate + H2O (R01900, EC 4.2.1.3). Catalysed by aconitate hydratase A / 2-methylisocitrate dehydratase: acnA. Alternatively: Citrate <=> Isocitrate (R01324, EC 4.2.1.3). Catalysed by aconitate hydratase A / 2-methylisocitrate dehydratase: acnA.
3) Isocitrate => 2-Oxoglutarate. Isocitrate + NADP+ <=> Oxalosuccinate + NADPH + H+ (R01899, EC 1.1.1.42). Catalysed by isocitrate dehydrogenase: A1OE_877. Then: Oxalosuccinate <=> 2-Oxoglutarate + CO2 (R00268, EC 1.1.1.42). Catalysed by isocitrate dehydrogenase: A1OE_877. Alternatively: Isocitrate + NADP+ <=> 2-Oxoglutarate + CO2 + NADPH + H+ (R00267, EC 1.1.1.42). Catalysed by isocitrate dehydrogenase: A1OE_877.
4) 2-Oxoglutarate + Enzyme N6-(lipoyl)lysine => [Dihydrolipoyllysine-residue succinyltransferase] S-succinyldihydrolipoyllysine. 2-Oxoglutarate + Thiamin diphosphate <=> 3-Carboxy-1-hydroxypropyl-ThPP + CO2 (R00621, EC 1.2.4.2). Catalysed by 2-oxoglutarate dehydrogenase E1 component: sucA (A1OE_1467). Then: 3-Carboxy-1-hydroxypropyl-ThPP + Enzyme N6-(lipoyl)lysine <=> [Dihydrolipoyllysine-residue succinyltransferase] S-succinyldihydrolipoyllysine + Thiamin diphosphate (R03316, EC 1.2.4.2). Catalysed by 2-oxoglutarate dehydrogenase E1 component: sucA. Alternatively: 2-Oxoglutarate + Enzyme N6-(lipoyl)lysine <=> [Dihydrolipoyllysine-residue succinyltransferase] S-succinyldihydrolipoyllysine + CO2 (R01700, EC 1.2.4.2). Catalysed by 2-oxoglutarate dehydrogenase E1 component: sucA.
5) [Dihydrolipoyllysine-residue succinyltransferase] S-succinyldihydrolipoyllysine <=> Succinyl-CoA + Enzyme N6-(dihydrolipoyl)lysine. Succinyl-CoA + Enzyme N6-(dihydrolipoyl)lysine <=> CoA + [Dihydrolipoyllysine-residue succinyltransferase] S-succinyldihydrolipoyllysine (R02570, EC 2.3.1.61). Catalysed by 2-oxoglutarate dehydrogenase E2 component (dihydrolipoamide succinyltransferase): sucB (A1OE_1468).
6) Enzyme N6-(dihydrolipoyl)lysine <=> Enzyme N6-(lipoyl)lysine. Enzyme N6-(dihydrolipoyl)lysine + NAD+ <=> Enzyme N6-(lipoyl)lysine + NADH + H+ (R07618, EC 1.8.1.4). Catalysed by dihydrolipoyl dehydrogenase: lpdA (A1OE_1469), lpdA (A1OE_722).
7) Succinyl-CoA <=> Succinate. ATP + Succinate + CoA <=> ADP + Orthophosphate + Succinyl-CoA (R00405, EC 6.2.1.5). Catalysed by succinyl-CoA synthetase alpha subunit: scsA (A1OE_1466); succinyl-CoA synthetase beta subunit: sucC (A1OE_1465).
8) Succinate <=> Fumarate. Quinone + Succinate <=> Hydroquinone + Fumarate (R02164, EC 1.3.5.1). Catalysed by succinate dehydrogenase flavoprotein subunit: sdhA (A1OE_737); succinate dehydrogenase iron-sulfur subunit: A1OE_736; succinate dehydrogenase cytochrome b subunit: sdhC (A1OE_739); succinate dehydrogenase membrane anchor subunit: sdhD (A1OE_738).
9) Fumarate <=> (S)-Malate. (S)-Malate <=> Fumarate + H2O (R01082, EC 4.2.1.2). Catalysed by fumarate hydratase, class II: fumC (A1OE_979).
10) (S)-Malate <=> Oxaloacetate. (S)-Malate + NAD+ <=> Oxaloacetate + NADH + H+ (R00342, EC 1.1.1.37). Catalysed by malate dehydrogenase: mdh (A1OE_1464).

## Pyruvate oxidation, pyruvate => acetyl-CoA (module M00307, complete in this genome)
1) Pyruvate + Thiamin diphosphate => 2-(alpha-Hydroxyethyl)thiamine diphosphate. Pyruvate + Thiamin diphosphate <=> 2-(alpha-Hydroxyethyl)thiamine diphosphate + CO2 (R00014, EC 1.2.4.1). Catalysed by pyruvate dehydrogenase E1 component subunit alpha: pdhA (A1OE_719); pyruvate dehydrogenase E1 component subunit beta: A1OE_720.
2) 2-(alpha-Hydroxyethyl)thiamine diphosphate + Enzyme N6-(lipoyl)lysine <=> [Dihydrolipoyllysine-residue acetyltransferase] S-acetyldihydrolipoyllysine + Thiamin diphosphate (R03270, EC 1.2.4.1). Catalysed by pyruvate dehydrogenase E1 component subunit alpha: pdhA; pyruvate dehydrogenase E1 component subunit beta: A1OE_720.
3) [Dihydrolipoyllysine-residue acetyltransferase] S-acetyldihydrolipoyllysine <=> Acetyl-CoA + Enzyme N6-(dihydrolipoyl)lysine. Acetyl-CoA + Enzyme N6-(dihydrolipoyl)lysine <=> CoA + [Dihydrolipoyllysine-residue acetyltransferase] S-acetyldihydrolipoyllysine (R02569, EC 2.3.1.12). Catalysed by pyruvate dehydrogenase E2 component (dihydrolipoyllysine-residue acetyltransferase): A1OE_721.
  Alternative to steps 1-3: Pyruvate => Acetyl-CoA. Pyruvate + CoA + NAD+ <=> Acetyl-CoA + CO2 + NADH + H+ (R00209, EC 1.2.1.104). Catalysed by pyruvate dehydrogenase E1 component subunit alpha: pdhA; pyruvate dehydrogenase E1 component subunit beta: A1OE_720; dihydrolipoyl dehydrogenase: lpdA; pyruvate dehydrogenase E2 component (dihydrolipoyllysine-residue acetyltransferase): A1OE_721.
4) Enzyme N6-(dihydrolipoyl)lysine <=> Enzyme N6-(lipoyl)lysine. Reaction R07618 (lpdA), as in step 6 of module M00009.

## Modules complete in this genome
  Citrate cycle, first carbon oxidation, oxaloacetate => 2-oxoglutarate (M00010)
  Citrate cycle, second carbon oxidation, 2-oxoglutarate => oxaloacetate (M00011)
  Citrate cycle (TCA cycle, Krebs cycle) (M00009)
  Pyruvate oxidation, pyruvate => acetyl-CoA (M00307)
